Coenzyme A biosynthesis in Thermoclostridium stercorarium subsp. stercorarium DSM 8532

Class: Cofactor biosynthesis. Proteins placed by automatic annotation (unreviewed entries).

Sub-pathway: CoA from (R)-pantothenate
Step 1 of 5: pantothenate kinase (EC 2.7.1.33). Genes: coaX (Cst_c26720, L7VSA3)
  (R)-pantothenate + ATP = (R)-4'-phosphopantothenate + ADP + H(+) [RHEA:16373]
Step 4 of 5: pantetheine-phosphate adenylyltransferase (EC 2.7.7.3). Genes: coaD (Cst_c07850, L7VMC2)
  (R)-4'-phosphopantetheine + ATP + H(+) = 3'-dephospho-CoA + diphosphate [RHEA:19801]
Step 5 of 5: dephospho-CoA kinase (EC 2.7.1.24). Genes: coaE (Cst_c09650, L7VQW4)
  3'-dephospho-CoA + ATP = ADP + CoA + H(+) [RHEA:18245]
